EMBL GEMs Maribacter thermophilus HT7 2: Amino Acid Metabolism
Organism: Maribacter thermophilus HT7 2
5 reactions and 4 genes.
The model file names no subsystems; reactions are grouped by the subsystem or pathway that their identifiers have in BiGG, VMH, KEGG or MetaCyc, so a group may be only a fragment of its pathway.

1. L-alanine dehydrogenase, EC 1.4.1.1
   L-Alanine + H2O + Nicotinamide adenine dinucleotide => H+ + Nicotinamide adenine dinucleotide - reduced + Ammonium + Pyruvate  (cytosol)
   Genes: WP_047246174.1 or WP_047247179.1

2. Phenylacetate-CoA ligase (indoleacetate)
   ATP + Coenzyme A + Indole 3 acetate => AMP + Diphosphate + S-2-(indol-3-yl)acetyl-CoA  (cytosol)

3. PUTA3, EC 1.2.1.88
   L-Glutamate 5-semialdehyde + H2O + Nicotinamide adenine dinucleotide => L-Glutamate + 2 H+ + Nicotinamide adenine dinucleotide - reduced  (cytosol)
   Genes: WP_047245405.1

4. Ornithine transacetylase, EC 2.3.1.35
   N2-Acetyl-L-ornithine + L-Glutamate <=> N-Acetyl-L-glutamate + Ornithine  (cytosol)
   Genes: WP_047245547.1

5. Phosphoserine:homoserine phosphotransferase
   L-Homoserine + O-Phospho-L-serine => O-Phospho-L-homoserine + L-Serine  (cytosol)